16S rRNA modification in Roseimicrobium ORNL1

Genome GCF_011044495.1 (Verrucomicrobiota); 8 of 16 orthologous groups present.

- RsmA, 16S rRNA A1518 and A1519 N6-dimethyltransferase RsmA/KsgA/DIM1 (COG0030; EC 2.1.1.182): G5S37_RS16710 (WP_165205600.1, 442 aa)
  adenosine(1518)/adenosine(1519) in 16S rRNA + 4 S-adenosyl-L-methionine = N(6)-dimethyladenosine(1518)/N(6)-dimethyladenosine(1519) in 16S rRNA + 4 S-adenosyl-L-homocysteine + 4 H(+)
- RsmB, 16S rRNA C967 or C1407 C5-methylase, RsmB/RsmF family (COG0144; EC 2.1.1.176): G5S37_RS21420 (WP_165206482.1, 417 aa), G5S37_RS23155 (WP_165207107.1, 434 aa)
  cytidine(967) in 16S rRNA + S-adenosyl-L-methionine = 5-methylcytidine(967) in 16S rRNA + S-adenosyl-L-homocysteine + H(+)
- RsmD, 16S rRNA G966 N2-methylase RsmD (COG0742; EC 2.1.1.171): G5S37_RS16065 (WP_165205477.1, 226 aa)
  guanosine(966) in 16S rRNA + S-adenosyl-L-methionine = N(2)-methylguanosine(966) in 16S rRNA + S-adenosyl-L-homocysteine + H(+)
- RsmE, 16S rRNA U1498 N3-methylase RsmE (COG1385; EC 2.1.1.193): G5S37_RS30595 (WP_165210368.1, 254 aa)
  uridine(1498) in 16S rRNA + S-adenosyl-L-methionine = N(3)-methyluridine(1498) in 16S rRNA + S-adenosyl-L-homocysteine + H(+)
- RmsH, 16S rRNA C1402 N4-methylase RsmH (COG0275; EC 2.1.1.199): G5S37_RS07410 (WP_240914832.1, 387 aa), G5S37_RS14425 (WP_165205094.1, 357 aa)
  cytidine(1402) in 16S rRNA + S-adenosyl-L-methionine = N(4)-methylcytidine(1402) in 16S rRNA + S-adenosyl-L-homocysteine + H(+)
- RsmI, 16S rRNA C1402 (ribose-2'-O) methylase RsmI (COG0313; EC 2.1.1.198): G5S37_RS09785 (WP_165203196.1, 255 aa)
  cytidine(1402) in 16S rRNA + S-adenosyl-L-methionine = 2'-O-methylcytidine(1402) in 16S rRNA + S-adenosyl-L-homocysteine + H(+)
- RsuA, 16S rRNA U516 or 23S rRNA U2605 pseudouridylate synthase RsuA (COG1187; EC 5.4.99.19): G5S37_RS04115 (WP_165201121.1, 297 aa), G5S37_RS29060 (WP_165209498.1, 191 aa), G5S37_RS29745 (WP_165209856.1, 238 aa)
  uridine(516) in 16S rRNA = pseudouridine(516) in 16S rRNA
- YbeY, 16S rRNA maturation RNase YbeY (COG0319): G5S37_RS11350 (WP_165203801.1, 149 aa)
Not found in this genome: RsmC (COG2813), RsmG (COG0357), RimM (COG0806), IMP4 (COG2136), Nop10 (COG2260), Tsr3 (COG2042), GAR1 (COG3277), RlmE (COG0293)
